Organism: Zymobacter palmae. Proteins placed by automatic annotation (unreviewed entries).

Sub-pathway: UDP from UMP (UMPK route)
Step 1 of 1: UMP kinase (EC 2.7.4.22). Genes: pyrH (ZBT109_0732, A0A348HD06)
  UMP + ATP = UDP + ADP [RHEA:24400]

Sub-pathway: CTP from UDP
Step 2 of 2: CTP synthase (glutamine hydrolyzing) (EC 6.3.4.2). Genes: pyrG (ZBT109_1803, A0A348HFZ7)
  UTP + L-glutamine + ATP + H2O = CTP + L-glutamate + ADP + phosphate + 2 H(+) [RHEA:26426]
  L-glutamine + H2O = L-glutamate + NH4(+) [RHEA:15889]
  UTP + NH4(+) + ATP = CTP + ADP + phosphate + 2 H(+) [RHEA:16597]

Pathway: CTP biosynthesis via de novo pathway (pyrimidine metabolism) in Zymobacter palmae.
